A KEGG organism pathway
Organism: Chiloscyllium plagiosum (whitespotted bambooshark) (Eukaryotes > Animals > other Vertebrates > Cartilaginous fishes)
Projected from a reference pathway through KEGG orthologs, so not all of it need apply to this organism.

[Reaction sequence 1]
(1) Palmitoyl-CoA => trans-Hexadec-2-enoyl-CoA. Palmitoyl-CoA + FAD <=> trans-Hexadec-2-enoyl-CoA + FADH2 (R01279, EC 1.3.3.6, 1.3.8.7, 1.3.8.9). Catalysed by acyl-CoA oxidase: acox3 (122554141), acox1 (122561979); acyl-CoA dehydrogenase: acadm (122554689); very long chain acyl-CoA dehydrogenase: acadvl (122544279), 122556076.
(2) trans-Hexadec-2-enoyl-CoA <=> (S)-3-Hydroxyhexadecanoyl-CoA. (S)-3-Hydroxyhexadecanoyl-CoA <=> trans-Hexadec-2-enoyl-CoA + H2O (R04738, EC 4.2.1.17). Catalysed by enoyl-CoA hydratase: echs1 (122541833); enoyl-CoA hydratase / long-chain 3-hydroxyacyl-CoA dehydrogenase: hadhaa (122540281).
(3) (S)-3-Hydroxyhexadecanoyl-CoA <=> 3-Oxopalmitoyl-CoA. (S)-3-Hydroxyhexadecanoyl-CoA + NAD+ <=> 3-Oxopalmitoyl-CoA + NADH + H+ (R04737, EC 1.1.1.211, 1.1.1.35). Catalysed by 3-hydroxyacyl-CoA dehydrogenase: hadh (122539468); enoyl-CoA hydratase / long-chain 3-hydroxyacyl-CoA dehydrogenase: hadhaa.
(4) 3-Oxopalmitoyl-CoA <=> Tetradecanoyl-CoA + Acetyl-CoA. Tetradecanoyl-CoA + Acetyl-CoA <=> CoA + 3-Oxopalmitoyl-CoA (R03991, EC 2.3.1.16). Catalysed by acetyl-CoA acyltransferase 2: acaa2 (122564480); acetyl-CoA acyltransferase: hadhb (122540288); acetyl-CoA acyltransferase 1: acaa1 (122550164).
(5) Tetradecanoyl-CoA => trans-Tetradec-2-enoyl-CoA. Tetradecanoyl-CoA + FAD <=> trans-Tetradec-2-enoyl-CoA + FADH2 (R03990, EC 1.3.3.6, 1.3.8.7, 1.3.8.9). Catalysed by acyl-CoA oxidase: acox3, acox1; acyl-CoA dehydrogenase: acadm; very long chain acyl-CoA dehydrogenase: acadvl, 122556076.
(6) trans-Tetradec-2-enoyl-CoA <=> (S)-3-Hydroxytetradecanoyl-CoA. (S)-3-Hydroxytetradecanoyl-CoA <=> trans-Tetradec-2-enoyl-CoA + H2O (R04740, EC 4.2.1.17). Catalysed by enoyl-CoA hydratase: echs1; enoyl-CoA hydratase / long-chain 3-hydroxyacyl-CoA dehydrogenase: hadhaa.
(7) (S)-3-Hydroxytetradecanoyl-CoA <=> 3-Oxotetradecanoyl-CoA. (S)-3-Hydroxytetradecanoyl-CoA + NAD+ <=> 3-Oxotetradecanoyl-CoA + NADH (R04739, EC 1.1.1.211, 1.1.1.35). Catalysed by 3-hydroxyacyl-CoA dehydrogenase: hadh; enoyl-CoA hydratase / long-chain 3-hydroxyacyl-CoA dehydrogenase: hadhaa.
(8) 3-Oxotetradecanoyl-CoA <=> Lauroyl-CoA + Acetyl-CoA. Lauroyl-CoA + Acetyl-CoA <=> CoA + 3-Oxotetradecanoyl-CoA (R03858, EC 2.3.1.16). Catalysed by acetyl-CoA acyltransferase 2: acaa2; acetyl-CoA acyltransferase: hadhb; acetyl-CoA acyltransferase 1: acaa1.
(9) Lauroyl-CoA => 2-trans-Dodecenoyl-CoA. Lauroyl-CoA + FAD <=> 2-trans-Dodecenoyl-CoA + FADH2 (R03857, EC 1.3.3.6, 1.3.8.7). Catalysed by acyl-CoA oxidase: acox3, acox1; acyl-CoA dehydrogenase: acadm.
(10) 2-trans-Dodecenoyl-CoA <=> (S)-3-Hydroxydodecanoyl-CoA. (S)-3-Hydroxydodecanoyl-CoA <=> 2-trans-Dodecenoyl-CoA + H2O (R04170, EC 4.2.1.17). Catalysed by enoyl-CoA hydratase: echs1; enoyl-CoA hydratase / long-chain 3-hydroxyacyl-CoA dehydrogenase: hadhaa.
(11) (S)-3-Hydroxydodecanoyl-CoA <=> 3-Oxododecanoyl-CoA. (S)-3-Hydroxydodecanoyl-CoA + NAD+ <=> 3-Oxododecanoyl-CoA + NADH + H+ (R04741, EC 1.1.1.211, 1.1.1.35). Catalysed by 3-hydroxyacyl-CoA dehydrogenase: hadh; enoyl-CoA hydratase / long-chain 3-hydroxyacyl-CoA dehydrogenase: hadhaa.
(12) 3-Oxododecanoyl-CoA <=> Decanoyl-CoA + Acetyl-CoA. Decanoyl-CoA + Acetyl-CoA <=> CoA + 3-Oxododecanoyl-CoA (R04742, EC 2.3.1.16). Catalysed by acetyl-CoA acyltransferase 2: acaa2; acetyl-CoA acyltransferase: hadhb; acetyl-CoA acyltransferase 1: acaa1.
(13) Decanoyl-CoA => trans-Dec-2-enoyl-CoA. Decanoyl-CoA + FAD <=> trans-Dec-2-enoyl-CoA + FADH2 (R04754, EC 1.3.3.6, 1.3.8.7). Catalysed by acyl-CoA oxidase: acox3, acox1; acyl-CoA dehydrogenase: acadm.
(14) trans-Dec-2-enoyl-CoA <=> (S)-Hydroxydecanoyl-CoA. (S)-Hydroxydecanoyl-CoA <=> trans-Dec-2-enoyl-CoA + H2O (R04744, EC 4.2.1.17). Catalysed by enoyl-CoA hydratase: echs1; enoyl-CoA hydratase / long-chain 3-hydroxyacyl-CoA dehydrogenase: hadhaa.
(15) (S)-Hydroxydecanoyl-CoA <=> 3-Oxodecanoyl-CoA. (S)-Hydroxydecanoyl-CoA + NAD+ <=> 3-Oxodecanoyl-CoA + NADH + H+ (R04743, EC 1.1.1.211, 1.1.1.35). Catalysed by 3-hydroxyacyl-CoA dehydrogenase: hadh; enoyl-CoA hydratase / long-chain 3-hydroxyacyl-CoA dehydrogenase: hadhaa.
(16) 3-Oxodecanoyl-CoA <=> Octanoyl-CoA + Acetyl-CoA. Octanoyl-CoA + Acetyl-CoA <=> CoA + 3-Oxodecanoyl-CoA (R03778, EC 2.3.1.16). Catalysed by acetyl-CoA acyltransferase 2: acaa2; acetyl-CoA acyltransferase: hadhb; acetyl-CoA acyltransferase 1: acaa1.
(17) Octanoyl-CoA => trans-Oct-2-enoyl-CoA. Octanoyl-CoA + FAD <=> trans-Oct-2-enoyl-CoA + FADH2 (R03777, EC 1.3.3.6, 1.3.8.7). Catalysed by acyl-CoA oxidase: acox3, acox1; acyl-CoA dehydrogenase: acadm.
(18) trans-Oct-2-enoyl-CoA <=> (S)-3-Hydroxyoctanoyl-CoA. (S)-3-Hydroxyoctanoyl-CoA <=> trans-Oct-2-enoyl-CoA + H2O (R04746, EC 4.2.1.17). Catalysed by enoyl-CoA hydratase: echs1; enoyl-CoA hydratase / long-chain 3-hydroxyacyl-CoA dehydrogenase: hadhaa.
(19) (S)-3-Hydroxyoctanoyl-CoA <=> 3-Oxooctanoyl-CoA. (S)-3-Hydroxyoctanoyl-CoA + NAD+ <=> 3-Oxooctanoyl-CoA + NADH + H+ (R04745, EC 1.1.1.211, 1.1.1.35). Catalysed by 3-hydroxyacyl-CoA dehydrogenase: hadh; enoyl-CoA hydratase / long-chain 3-hydroxyacyl-CoA dehydrogenase: hadhaa.
(20) 3-Oxooctanoyl-CoA <=> Hexanoyl-CoA + Acetyl-CoA. Hexanoyl-CoA + Acetyl-CoA <=> CoA + 3-Oxooctanoyl-CoA (R04747, EC 2.3.1.16). Catalysed by acetyl-CoA acyltransferase 2: acaa2; acetyl-CoA acyltransferase: hadhb; acetyl-CoA acyltransferase 1: acaa1.
(21) Hexanoyl-CoA => trans-Hex-2-enoyl-CoA. Hexanoyl-CoA + FAD <=> trans-Hex-2-enoyl-CoA + FADH2 (R04751, EC 1.3.3.6, 1.3.8.1, 1.3.8.5, 1.3.8.7). Catalysed by acyl-CoA oxidase: acox3, acox1; butyryl-CoA dehydrogenase: acads (122562770); acyl-CoA dehydrogenase: acadm; short-chain 2-methylacyl-CoA dehydrogenase: acadsb (122561166).
(22) trans-Hex-2-enoyl-CoA <=> (S)-Hydroxyhexanoyl-CoA. (S)-Hydroxyhexanoyl-CoA <=> trans-Hex-2-enoyl-CoA + H2O (R04749, EC 4.2.1.17). Catalysed by enoyl-CoA hydratase: echs1; enoyl-CoA hydratase / long-chain 3-hydroxyacyl-CoA dehydrogenase: hadhaa.
(23) (S)-Hydroxyhexanoyl-CoA <=> 3-Oxohexanoyl-CoA. (S)-Hydroxyhexanoyl-CoA + NAD+ <=> 3-Oxohexanoyl-CoA + NADH + H+ (R04748, EC 1.1.1.211, 1.1.1.35). Catalysed by 3-hydroxyacyl-CoA dehydrogenase: hadh; enoyl-CoA hydratase / long-chain 3-hydroxyacyl-CoA dehydrogenase: hadhaa.
(24) 3-Oxohexanoyl-CoA <=> Butanoyl-CoA + Acetyl-CoA. Acetyl-CoA + Butanoyl-CoA <=> CoA + 3-Oxohexanoyl-CoA (R01177, EC 2.3.1.16, 2.3.1.9). Catalysed by acetyl-CoA C-acetyltransferase: acat1 (122550709), acat2 (122552932); acetyl-CoA acyltransferase 2: acaa2; acetyl-CoA acyltransferase: hadhb; acetyl-CoA acyltransferase 1: acaa1.
(25) Butanoyl-CoA => Crotonoyl-CoA. Butanoyl-CoA + FAD <=> FADH2 + Crotonoyl-CoA (R01175, EC 1.3.3.6, 1.3.8.1, 1.3.8.7). Catalysed by acyl-CoA oxidase: acox3, acox1; butyryl-CoA dehydrogenase: acads; acyl-CoA dehydrogenase: acadm; short-chain 2-methylacyl-CoA dehydrogenase: acadsb.
(26) Crotonoyl-CoA <=> (S)-3-Hydroxybutanoyl-CoA. (S)-3-Hydroxybutanoyl-CoA <=> Crotonoyl-CoA + H2O (R03026, EC 4.2.1.17). Catalysed by enoyl-CoA hydratase: echs1; enoyl-CoA hydratase / long-chain 3-hydroxyacyl-CoA dehydrogenase: hadhaa.
(27) (S)-3-Hydroxybutanoyl-CoA <=> Acetoacetyl-CoA. (S)-3-Hydroxybutanoyl-CoA + NAD+ <=> Acetoacetyl-CoA + NADH + H+ (R01975, EC 1.1.1.35). Catalysed by 3-hydroxyacyl-CoA dehydrogenase: hadh.
(28) Acetoacetyl-CoA <=> Acetyl-CoA. 2 Acetyl-CoA <=> CoA + Acetoacetyl-CoA (R00238, EC 2.3.1.16, 2.3.1.9). Catalysed by acetyl-CoA C-acetyltransferase: acat1, acat2; acetyl-CoA acyltransferase 2: acaa2; acetyl-CoA acyltransferase: hadhb; acetyl-CoA acyltransferase 1: acaa1.

[Further reactions]
* Hexadecanoic acid <=> Palmitoyl-CoA. ATP + Hexadecanoic acid + CoA <=> AMP + Palmitoyl-CoA + Diphosphate (R01280, EC 6.2.1.3). Catalysed by long-chain-fatty-acid---CoA ligase: acsl5 (122561193), acsl3a (122555853), 122556574, acsl4a (122557347), acsl1a (122557779); long-chain-fatty-acid---CoA ligase: 122555430, acsbg2 (122565293).
* L-Palmitoylcarnitine => Palmitoyl-CoA. Palmitoyl-CoA + L-Carnitine <=> CoA + L-Palmitoylcarnitine (R01923, EC 2.3.1.21). Catalysed by carnitine O-palmitoyltransferase 1, liver isoform: 122557989, 122542210; carnitine O-palmitoyltransferase 2: cpt2 (122554389).
* Glutaryl-CoA => Crotonoyl-CoA. Glutaryl-CoA + FAD <=> FADH2 + Crotonoyl-CoA + CO2 (R02487, EC 1.3.8.6). Catalysed by glutaryl-CoA dehydrogenase: gcdhb (122552235).
* cis,cis-3,6-Dodecadienoyl-CoA <=> trans,cis-Lauro-2,6-dienoyl-CoA (R04756, EC 5.3.3.8). Catalysed by Delta3-Delta2-enoyl-CoA isomerase: eci1 (122560675); Delta3-Delta2-enoyl-CoA isomerase: eci2 (122564506).
* Primary alcohol <=> Aldehyde. Primary alcohol + NAD+ <=> Aldehyde + NADH + H+ (R00623, EC 1.1.1.1). Catalysed by S-(hydroxymethyl)glutathione dehydrogenase / alcohol dehydrogenase: 122539510.
* Aldehyde <=> Fatty acid. Aldehyde + NAD+ + H2O <=> Fatty acid + NADH + H+ (R00631, EC 1.2.1.3). Catalysed by aldehyde dehydrogenase (NAD+): 122562400, 122563925, 122563929, aldh16a1 (122542182); aldehyde dehydrogenase family 9 member A1: 122554585; aldehyde dehydrogenase family 7 member A1: aldh7a1 (122560822).
* Fatty acid => omega-Hydroxy fatty acid. Fatty acid + Oxygen + [Reduced NADPH---hemoprotein reductase] <=> omega-Hydroxy fatty acid + [Oxidized NADPH---hemoprotein reductase] + H2O (R01348, EC 1.14.14.80). Catalysed by long-chain fatty acid omega-monooxygenase: 122556582.

[Compounds on the reference map, across all species]
CoA; Acetyl-CoA; Aldehyde; Butanoyl-CoA; Palmitoyl-CoA; Fatty acid; Primary alcohol; Acyl-carrier protein; Hexadecanoic acid; Acetoacetyl-CoA; Reduced rubredoxin; Oxidized rubredoxin; Glutarate; Hexadecanal; Glutaryl-CoA; Long-chain fatty acid; 1-Hexadecanol; Crotonoyl-CoA; (S)-3-Hydroxybutanoyl-CoA; Alkane; Lauroyl-CoA; Octanoyl-CoA; Tetradecanoyl-CoA; L-Palmitoylcarnitine; 2-trans-Dodecenoyl-CoA; omega-Hydroxy fatty acid; (R)-3-Hydroxybutanoyl-CoA; alpha-Hydroxy fatty acid; (S)-3-Hydroxyhexadecanoyl-CoA; 3-Oxopalmitoyl-CoA; (S)-3-Hydroxytetradecanoyl-CoA; 3-Oxotetradecanoyl-CoA; (S)-3-Hydroxydodecanoyl-CoA; 3-Oxododecanoyl-CoA; (S)-Hydroxydecanoyl-CoA; 3-Oxodecanoyl-CoA; (S)-3-Hydroxyoctanoyl-CoA; 3-Oxooctanoyl-CoA; (S)-Hydroxyhexanoyl-CoA; 3-Oxohexanoyl-CoA; Hexanoyl-CoA; trans-Hex-2-enoyl-CoA; trans-Hexadec-2-enoyl-CoA; trans-Tetradec-2-enoyl-CoA; Decanoyl-CoA; trans-Dec-2-enoyl-CoA; trans-Oct-2-enoyl-CoA; trans,cis-Lauro-2,6-dienoyl-CoA; cis,cis-3,6-Dodecadienoyl-CoA; Long-chain acyl-[acyl-carrier protein]

This pathway is Fatty acid degradation - Chiloscyllium plagiosum (whitespotted bambooshark).
KEGG pathway cpla00071
Class: Metabolism > Lipid metabolism

[Modules complete in this genome]
* beta-Oxidation, acyl-CoA synthesis (M00086)
* beta-Oxidation (M00087)

[Related pathways]
* Citrate cycle (TCA cycle); Fatty acid biosynthesis; Fatty acid elongation; Glycerolipid metabolism; Glyoxylate and dicarboxylate metabolism; Butanoate metabolism
